L-valine biosynthesis in Vibrio comitans NBRC 102076

Class: Amino-acid biosynthesis. Proteins placed by automatic annotation (unreviewed entries).

Sub-pathway: L-valine from pyruvate
Step 1 of 4: acetolactate synthase (EC 2.2.1.6). Genes: VCO01S_16020 (A0A4Y3ILI8), ilvH (VCO01S_16010, A0A4Y3ING0), VCO01S_36880 (A0A4Y3ITV4)
  2 pyruvate + H(+) = (2S)-2-acetolactate + CO2 [RHEA:25249]
Step 2 of 4: ketol-acid reductoisomerase (NADP(+)) (EC 1.1.1.86); ketol-acid reductoisomerase [NAD(P)(+)] (EC 1.1.1.383). Genes: ilvC (VCO01S_38470, A0A4Y3IUR5)
  (2R)-2,3-dihydroxy-3-methylbutanoate + NADP(+) = (2S)-2-acetolactate + NADPH + H(+) [RHEA:22068]
  (2R,3R)-2,3-dihydroxy-3-methylpentanoate + NADP(+) = (S)-2-ethyl-2-hydroxy-3-oxobutanoate + NADPH + H(+) [RHEA:13493]
Step 3 of 4: dihydroxy-acid dehydratase (EC 4.2.1.9). Genes: ilvD (VCO01S_36910, A0A4Y3IUP2)
  (2R)-2,3-dihydroxy-3-methylbutanoate = 3-methyl-2-oxobutanoate + H2O [RHEA:24809]
  (2R,3R)-2,3-dihydroxy-3-methylpentanoate = (S)-3-methyl-2-oxopentanoate + H2O [RHEA:27694]
Step 4 of 4: branched-chain-amino-acid transaminase (EC 2.6.1.42). Genes: ilvE (VCO01S_36900, A0A4Y3ITD9)
  L-leucine + 2-oxoglutarate = 4-methyl-2-oxopentanoate + L-glutamate [RHEA:18321]
  L-valine + 2-oxoglutarate = 3-methyl-2-oxobutanoate + L-glutamate [RHEA:24813]
  L-isoleucine + 2-oxoglutarate = (S)-3-methyl-2-oxopentanoate + L-glutamate [RHEA:24801]
